Organism: Planktothrix serta PCC 8927. Proteins placed by automatic annotation (unreviewed entries).

Member: acyl phosphate:glycerol-3-phosphate acyltransferase (EC 2.3.1.275). Genes: plsY (PL8927_830200, A0A7Z9C0U4)
  an acyl phosphate + sn-glycerol 3-phosphate = a 1-acyl-sn-glycero-3-phosphate + phosphate [RHEA:34075]
Member: phosphate acyltransferase (EC 2.3.1.274). Genes: plsX (PL8927_690070, A0A7Z9BVG0)
  a fatty acyl-[ACP] + phosphate = an acyl phosphate + holo-[ACP] [RHEA:42292]

Pathway: phospholipid metabolism (lipid metabolism) in Planktothrix serta PCC 8927.
